Pathway: Streptomycin biosynthesis - Nitrosopumilus cobalaminigenes
KEGG pathway ncl00521
Organism: Nitrosopumilus cobalaminigenes (Prokaryotes > Archaea > Nitrososphaerota > Nitrosopumilus)
Genes are placed on KEGG's reference pathway by orthology. The organism may not use every step.
Class: Metabolism > Biosynthesis of other secondary metabolites

Streptomycin is an aminocyclitol-aminoglycoside antibiotic produced by Streptomyces griseus. Streptomycin consists of aminocyclitol (streptidine), 6-deoxyhexose (streptose), and N-methyl-L-glucosamine moieties, which are formed by independent biosynthetic pathways. All of the moieties are derived from D-glucose. The streptidine moiety is synthesized via myo-inositol, which is then oxidized at C-1 and transaminated to give scyllo-inosamine. After phosphorylation, the compound is transamidinated by arginine. The same procedure is repeated at the C-3 position. The streptose moiety is made from D-glucose via a dTDP-glucose pathway. The exact biosynthetic route for the N-methyl-L-glucosamine moiety is unknown, though the biosynthetic gene cluster have been proposed.

[Reactions]
  dTDP-4-dehydro-beta-L-rhamnose => dTDP-L-rhamnose. dTDP-L-rhamnose + NADP+ <=> dTDP-4-dehydro-beta-L-rhamnose + NADPH + H+ (R02777, EC 1.1.1.133). Catalysed by dTDP-4-dehydrorhamnose reductase: C5F47_00710, C5F47_00730, C5F47_00800.
  D-Glucose 1-phosphate <=> D-Glucose 6-phosphate (R08639, EC 5.4.2.2). Catalysed by phosphomannomutase / phosphoglucomutase: glmM (C5F47_01110).
  D-Glucose 6-phosphate <=> 1D-myo-Inositol 3-phosphate (R07324, EC 5.5.1.4). Catalysed by myo-inositol-1-phosphate synthase: C5F47_05815.
  1D-myo-Inositol 3-phosphate => myo-Inositol. 1D-myo-Inositol 3-phosphate + H2O <=> myo-Inositol + Orthophosphate (R01187, EC 3.1.3.25). Catalysed by myo-inositol-1(or 4)-monophosphatase: C5F47_01435.

[Compounds on the reference map, across all species]
D-Glucose; D-Glucose 6-phosphate; D-Glucose 1-phosphate; myo-Inositol; Streptomycin; dTDP-4-dehydro-beta-L-rhamnose; 2,4,6/3,5-Pentahydroxycyclohexanone; dTDP-glucose; Streptidine 6-phosphate; Streptomycin 6-phosphate; 1-Amino-1-deoxy-scyllo-inositol; Dihydrostreptomycin 6-phosphate; 1-Amino-1-deoxy-scyllo-inositol 4-phosphate; 1-Guanidino-1-deoxy-scyllo-inositol 4-phosphate; 1D-1-Guanidino-3-amino-1,3-dideoxy-scyllo-inositol; dTDP-L-rhamnose; dTDP-L-dihydrostreptose; 1D-myo-Inositol 3-phosphate; 1-Guanidino-1-deoxy-scyllo-inositol; 1D-1-Guanidino-1-deoxy-3-dehydro-scyllo-inositol; O-(1->4)-alpha-L-Dihydrostreptosyl-streptidine 6-phosphate; NDP-N-methyl-L-glucosamine; N1-Amidinostreptamine 6-phosphate; dTDP-4-oxo-6-deoxy-D-glucose
